Protein neddylation in Pygocentrus nattereri

Class: Protein modification. Proteins placed by automatic annotation (unreviewed entries).

Other members. Genes: UBA3 (A0A3B4CGH6), ENSPNAG00000016102.2 (A0A3B4CGN8)
